A KEGG organism pathway
Organism: Halarcobacter bivalviorum (Prokaryotes > Bacteria > Campylobacterota > Halarcobacter)
Derived from the reference map by orthology, which does not show that the pathway is active here.

## Reaction sequence 1
1. L-Valine <=> 3-Methyl-2-oxobutanoic acid. L-Valine + 2-Oxoglutarate <=> 3-Methyl-2-oxobutanoic acid + L-Glutamate (R01214, EC 2.6.1.42). Catalysed by branched-chain amino acid aminotransferase: ilvE (ABIV_0164).
2. 3-Methyl-2-oxobutanoic acid => 2-Dehydropantoate. 5,10-Methylenetetrahydrofolate + 3-Methyl-2-oxobutanoic acid + H2O <=> Tetrahydrofolate + 2-Dehydropantoate (R01226, EC 2.1.2.11). Catalysed by 3-methyl-2-oxobutanoate hydroxymethyltransferase: panB (ABIV_0498).
3. 2-Dehydropantoate <=> (R)-Pantoate. (R)-Pantoate + NADP+ <=> 2-Dehydropantoate + NADPH + H+ (R02472, EC 1.1.1.169). Catalysed by 2-dehydropantoate 2-reductase: panE (ABIV_2264).
4. New starting compound: L-Aspartate => beta-Alanine. L-Aspartate <=> beta-Alanine + CO2 (R00489, EC 4.1.1.11). Catalysed by aspartate 1-decarboxylase: panD (ABIV_0530).
5. (R)-Pantoate + beta-Alanine => Pantothenate. ATP + (R)-Pantoate + beta-Alanine <=> AMP + Diphosphate + Pantothenate (R02473, EC 6.3.2.1). Catalysed by pantoate--beta-alanine ligase: panC (ABIV_2368).

## Reaction sequence 2
1. Pantothenate => D-4'-Phosphopantothenate. ATP + Pantothenate <=> ADP + D-4'-Phosphopantothenate (R03018, EC 2.7.1.33). Catalysed by type III pantothenate kinase: coaX (ABIV_2170).
2. D-4'-Phosphopantothenate => (R)-4'-Phosphopantothenoyl-L-cysteine. CTP + D-4'-Phosphopantothenate + L-Cysteine <=> CMP + Diphosphate + (R)-4'-Phosphopantothenoyl-L-cysteine (R04231, EC 6.3.2.5). Catalysed by phosphopantothenoylcysteine decarboxylase / phosphopantothenate---cysteine ligase: dfp (ABIV_2463).
3. (R)-4'-Phosphopantothenoyl-L-cysteine => Pantetheine 4'-phosphate. (R)-4'-Phosphopantothenoyl-L-cysteine <=> Pantetheine 4'-phosphate + CO2 (R03269, EC 4.1.1.36). Catalysed by phosphopantothenoylcysteine decarboxylase / phosphopantothenate---cysteine ligase: dfp.
4. Pantetheine 4'-phosphate <=> Dephospho-CoA. ATP + Pantetheine 4'-phosphate <=> Diphosphate + Dephospho-CoA (R03035, EC 2.7.7.3). Catalysed by pantetheine-phosphate adenylyltransferase: coaD (ABIV_1524).
5. Dephospho-CoA => CoA. ATP + Dephospho-CoA <=> ADP + CoA (R00130, EC 2.7.1.24). Catalysed by dephospho-CoA kinase: coaE (ABIV_0137).

## Further reactions
- CoA + Apo-[acyl-carrier protein] => Acyl-carrier protein + Adenosine 3',5'-bisphosphate. CoA + Apo-[acyl-carrier protein] <=> Adenosine 3',5'-bisphosphate + Acyl-carrier protein (R01625, EC 2.7.8.7). Catalysed by holo-[acyl-carrier protein] synthase: acpS (ABIV_2366).
- Acyl-carrier protein => Pantetheine 4'-phosphate + Apo-[acyl-carrier protein]. Acyl-carrier protein + H2O <=> Pantetheine 4'-phosphate + Apo-[acyl-carrier protein] (R01623, EC 3.1.4.14). Catalysed by acyl carrier protein phosphodiesterase: ABIV_0973.
- Pyruvate => (S)-2-Acetolactate. (S)-2-Acetolactate + CO2 <=> 2 Pyruvate (R00226, EC 2.2.1.6). Catalysed by acetolactate synthase I/II/III large subunit: als (ABIV_0320), ilvI (ABIV_1345); acetolactate synthase I/III small subunit: ilvH (ABIV_1344).
- (S)-2-Acetolactate => (R)-2,3-Dihydroxy-3-methylbutanoate. (R)-2,3-Dihydroxy-3-methylbutanoate + NADP+ <=> (S)-2-Acetolactate + NADPH + H+ (R04439, EC 1.1.1.86). Catalysed by ketol-acid reductoisomerase: ilvC (ABIV_2334).
- (R)-2,3-Dihydroxy-3-methylbutanoate => 3-Methyl-2-oxobutanoic acid. (R)-2,3-Dihydroxy-3-methylbutanoate <=> 3-Methyl-2-oxobutanoic acid + H2O (R04441, EC 4.2.1.9). Catalysed by dihydroxy-acid dehydratase: ilvD (ABIV_2433).
- Pantetheine => Pantetheine 4'-phosphate. ATP + Pantetheine <=> ADP + Pantetheine 4'-phosphate (R02971, EC 2.7.1.33). Catalysed by type III pantothenate kinase: coaX.
- N-((R)-Pantothenoyl)-L-cysteine => (R)-4'-Phosphopantothenoyl-L-cysteine. ATP + N-((R)-Pantothenoyl)-L-cysteine <=> ADP + (R)-4'-Phosphopantothenoyl-L-cysteine (R04391, EC 2.7.1.33). Catalysed by type III pantothenate kinase: coaX.

The pathway described above: Pantothenate and CoA biosynthesis - Halarcobacter bivalviorum
KEGG pathway hbv00770
Class: Metabolism > Metabolism of cofactors and vitamins

## Modules complete in this genome
- Valine/isoleucine biosynthesis, pyruvate => valine / 2-oxobutanoate => isoleucine (M00019)
- Pantothenate biosynthesis, valine/L-aspartate => pantothenate (M00119)
- Coenzyme A biosynthesis, pantothenate => CoA (M00120)
